A KEGG organism pathway
Organism: Pseudomonas frederiksbergensis (Prokaryotes > Bacteria > other Gammaproteobacteria > Pseudomonas)
The steps and any description are KEGG's general ones. This genome's genes are matched to them by orthology.

## Reaction sequence 1
1) D-Glucose 1-phosphate => dTDP-glucose. dTTP + D-Glucose 1-phosphate <=> Diphosphate + dTDP-glucose (R02328, EC 2.7.7.24). Catalysed by glucose-1-phosphate thymidylyltransferase: PFAS1_19990.
2) dTDP-glucose => dTDP-4-oxo-6-deoxy-D-glucose. dTDP-glucose <=> dTDP-4-oxo-6-deoxy-D-glucose + H2O (R06513, EC 4.2.1.46). Catalysed by dTDP-glucose 4,6-dehydratase: PFAS1_19925, PFAS1_20000.
3) dTDP-4-oxo-6-deoxy-D-glucose <=> dTDP-4-dehydro-beta-L-rhamnose (R06514, EC 5.1.3.13). Catalysed by dTDP-4-dehydrorhamnose 3,5-epimerase: PFAS1_09770, PFAS1_19985.
4) dTDP-4-dehydro-beta-L-rhamnose => dTDP-L-rhamnose. dTDP-L-rhamnose + NADP+ <=> dTDP-4-dehydro-beta-L-rhamnose + NADPH + H+ (R02777, EC 1.1.1.133). Catalysed by dTDP-4-dehydrorhamnose reductase: PFAS1_14575, PFAS1_19930, PFAS1_19995.

The pathway described above: Polyketide sugar unit biosynthesis - Pseudomonas frederiksbergensis
KEGG pathway pfk00523
Class: Metabolism > Metabolism of terpenoids and polyketides

## Modules complete in this genome
dTDP-L-Rha biosynthesis, Glc-1P => dTDP-L-Rha (M00793)
